Glycogen metabolism in Lanius ludovicianus

Class: Glycan biosynthesis. Proteins placed by automatic annotation (unreviewed entries).

Other members. Genes: Phkb (LANLUD_R10751, A0A7K5RT88), Phka1 (LANLUD_R03723, A0A7K5S6L2), Phka2 (LANLUD_R01788, A0A7K5SAE9)
